Pathway: Regulation of actin cytoskeleton - Mustela putorius furo (domestic ferret)
KEGG pathway mpuf04810
Organism: Mustela putorius furo (domestic ferret) (Eukaryotes > Animals > Mammals > Carnivora)
Projected from a reference pathway through KEGG orthologs, so not all of it need apply to this organism.
Class: Cellular Processes > Cell motility

Interactions and regulation (reference wiring, genes placed by orthology)
- 1-Acyl-sn-glycerol 3-phosphate activates LPAR1 group (LPAR1, LPAR2, LPAR4, LPAR5).
- LPAR1 group activates GNA12/GNA13.
- GNA12/GNA13 activates ARHGEF1/ARHGEF12.
- ARHGEF1/ARHGEF12 activates RHOA.
- RHOA activates ROCK1/ROCK2 and DIAPH1/DIAPH2.
- RHOA inhibits RAC1/RAC2/RAC3.
- RAC1/RAC2/RAC3 activates IQGAP1/IQGAP3/IQGAP2, BAIAP2 and PAK1 group (PAK1, PAK2, PAK3, PAK4, PAK5, PAK6).
- RAC1/RAC2/RAC3 inhibits the complex of ABI2 + NCKAP1/NCKAP1L + CYFIP1/CYFIP2.
- PAK1 group phosphorylates ARHGEF6/ARHGEF7 and LIMK1/LIMK2.
- PAK1 group inhibits MYLK3/MYLK2/MYLK4 by phosphorylation.
- ARHGEF6/ARHGEF7 activates GIT1 and RAC1/RAC2/RAC3.
- ARHGEF6/ARHGEF7 inhibits ARHGEF1/ARHGEF12.
- GIT1 inhibits PXN.
- MYLK3/MYLK2/MYLK4 phosphorylates MYL2 group (MYL2, MYL5, MYL7, MYL9, MYL10, MYL11, 101686513 [MYL12], 101686987 [MYL12], 101692284 [MYL12]).
- LIMK1/LIMK2 inhibits CFL2/CFL1 by phosphorylation.
- The complex of ABI2 + NCKAP1/NCKAP1L + CYFIP1/CYFIP2 inhibits the complex of WASF1 + BRK1.
- The complex of WASF1 + BRK1 activates ACTR2 group (ACTR2, ACTR3, ACTR3B, ARPC1A, ARPC1B, ARPC2, ARPC3, ARPC4, ARPC5L, ARPC5).
- BAIAP2 activates WASF2.
- WASF2 activates ACTR2 group.
- ROCK1/ROCK2 activates MYL2 group.
- ROCK1/ROCK2 phosphorylates SLC9A1, PIP5K1C group (PIP5K1C, PIP5K1A, PIP5K1B, PIP4K2A, PIP4K2B, PIP4K2C, PIKFYVE) and LIMK1/LIMK2.
- ROCK1/ROCK2 inhibits PPP1CC group (PPP1CC, PPP1CB, PPP1CA, PPP1R12A, PPP1R12B, PPP1R12C) by phosphorylation.
- PIP5K1C group is linked to VCL and ACTN1/ACTN4 via 1-Phosphatidyl-D-myo-inositol 4,5-bisphosphate/1-Phosphatidyl-1D-myo-inositol 3,4-bisphosphate.
- SLC9A1 activates EZR/RDX/MSN.
- PPP1CC group inhibits MYL2 group by dephosphorylation.
- DIAPH1/DIAPH2 activates PFN1 group (PFN1, PFN2, PFN3, PFN4).
- CXCL12 activates CXCR4.
- CXCR4 activates GNA12/GNA13.
- F2 activates F2R.
- F2R activates GNA12/GNA13.
- INS activates INSRR group (INSRR, EGFR, FGFR1, FGFR2, FGFR3, FGFR4, PDGFRA, PDGFRB).
- INSRR group activates SOS2/SOS1.
- SOS2/SOS1 activates HRAS group (HRAS, KRAS, NRAS, RRAS, RRAS2, MRAS).
- HRAS group activates ARAF group (ARAF, BRAF, RAF1, MOS), PIK3CD group (PIK3CD, PIK3CB, PIK3CA, PIK3R2, PIK3R3, PIK3R1) and ARHGEF6.
- ARAF group phosphorylates MAP2K1/MAP2K2.
- MAP2K1/MAP2K2 phosphorylates MAPK1/MAPK3.
- MAPK1/MAPK3 inhibits ROCK1/ROCK2 by phosphorylation.
- ARHGEF6 activates RAC1/RAC2/RAC3.
- EGF group (EGF, FGF1, FGF2, FGF20, FGF18, FGF16, FGF4, FGF3, FGF9, FGF5, FGF10, FGF17, FGF6, FGF22, FGF7, FGF8, FGF19, FGF21, FGF23, PDGFA, PDGFB, PDGFD, PDGFC) activates INSRR group.
- FN1 activates ITGA1 group (ITGA1, ITGA2, ITGA2B, ITGA3, ITGA4, ITGA5, ITGA6, ITGA7, ITGA8, ITGA9, ITGA10, ITGA11, ITGAV, ITGAL, ITGAM, ITGAD, ITGAE, ITGB1, ITGB2, ITGB3, ITGB4, ITGB5, ITGB6, ITGB7, ITGB8, 101690880 [ITGAV], 101674688 [ITGAX]).
- ITGA1 group activates SRC and the complex of CRKL/CRK + BCAR1 + PTK2.
- SRC phosphorylates ARHGAP35.
- ARHGAP35 inhibits RHOA.
- The complex of CRKL/CRK + BCAR1 + PTK2 activates DOCK1.
- DOCK1 activates RAC1/RAC2/RAC3.
- Acetylcholine activates BDKRB2 group (BDKRB2, CHRM1, CHRM2, CHRM3, CHRM4, CHRM5).
- KNG1 activates BDKRB2 group.
- C5 group (C5, C6, C7, C8A, C8B, C8G, C9) activates AKT1/AKT3/AKT2.
- AKT1/AKT3/AKT2 activates RGCC by phosphorylation.
- RGCC activates RHOA.
- FGD1/FGD3 activates CDC42.
- CDC42 activates PAK1 group, IQGAP1/IQGAP3/IQGAP2, DIAPH3 and WASL.
- DIAPH3 activates BAIAP2.
- BAIAP2 activates ENAH.
- WASL activates ACTR2 group.
- VAV1 group (VAV1, VAV3, VAV2, TIAM1) is linked to PIK3CD group via Phosphatidylinositol-3,4,5-trisphosphate.
- VAV1 group activates RAC1/RAC2/RAC3.
- APC2/APC activates SPATA13/ARHGEF4.
- SPATA13/ARHGEF4 activates RAC1/RAC2/RAC3.
- ACTG1/ACTB binds ACTR2 group.
- CYRIB/CYRIA inhibits RAC1/RAC2/RAC3.
- ACTG1/ACTB binds CFL2/CFL1, PFN1 group and TMSB4X/101674359 [TMSB4].
- SSH1/SSH3/SSH2 dephosphorylates CFL2/CFL1.
- MYH11 group (MYH11, MYH10, MYH14, MYH9) binds ACTG1/ACTB and MYL2 group.
- VCL is linked to PIP5K1C group via 1-Phosphatidyl-D-myo-inositol 4,5-bisphosphate/1-Phosphatidyl-1D-myo-inositol 3,4-bisphosphate.
- PIP5K1C group inhibits GSN/SCIN.

Genes
- RRAS (101669888): ras-related protein R-Ras [K07829]
- ITGA9 (101669936): integrin alpha-9 [K06585]
- PPP1CC (101670225): serine/threonine-protein phosphatase PP1-gamma catalytic subunit [K06269; EC 3.1.3.16]
- PAK1 (101670448): serine/threonine-protein kinase PAK 1 [K04409; EC 2.7.11.1]
- KNG1 (101670490): kininogen-1 isoform X1 [K03898]
- LPAR1 (101670591): lysophosphatidic acid receptor 1 [K04289]
- CYFIP1 (101670647): cytoplasmic FMR1-interacting protein 1 [K05749]
- CHRM3 (101670723): muscarinic acetylcholine receptor M3 [K04131]
- MYL2 (101670913): myosin regulatory light chain 2, ventricular/cardiac muscle isoform [K10351]
- MAPK1 (101671073): mitogen-activated protein kinase 1 [K04371; EC 2.7.11.24]
- C9 (101671259): complement component C9 [K04000]
- ARPC5L (101671335): actin-related protein 2/3 complex subunit 5-like protein [K05754]
- FGF19 (101671349): fibroblast growth factor 19 [K22603]
- SLC9A1 (101671364): sodium/hydrogen exchanger 1 [K05742]
- PFN1 (101671559): profilin-1 [K05759]
- ARHGAP35 (101671594): rho GTPase-activating protein 35 [K05732]
- ARPC4 (101671663): actin-related protein 2/3 complex subunit 4 [K05755]
- FGF20 (101671736): fibroblast growth factor 20 [K04358]
- FGF2 (101671799): fibroblast growth factor 2 isoform X2 [K18497]
- ITGB5 (101671893): integrin beta-5 [K06588]
- BRAF (101671970): serine/threonine-protein kinase B-raf isoform X1 [K04365; EC 2.7.11.1]
- PIP5K1C (101671999): phosphatidylinositol 4-phosphate 5-kinase type-1 gamma isoform X1 [K00889; EC 2.7.1.68]
- ITGA11 (101672159): integrin alpha-11 [K06587]
- PAK6 (101672230): serine/threonine-protein kinase PAK 6 [K05735; EC 2.7.11.1]
- ITGAE (101672455): integrin alpha-E [K06524]
- PIP5K1A (101672605): phosphatidylinositol 4-phosphate 5-kinase type-1 alpha isoform X1 [K00889; EC 2.7.1.68]
- FGF18 (101672634): fibroblast growth factor 18 [K04358]
- CFL2 (101672877): cofilin-2 [K05765]
- APC2 (101673283): adenomatous polyposis coli protein 2 isoform X1 [K02085]
- MYLK3 (101673442): myosin light chain kinase 3 isoform X1 [K00907; EC 2.7.11.18]
- IQGAP1 (101673618): ras GTPase-activating-like protein IQGAP1 [K16848]
- MYLK2 (101673644): myosin light chain kinase 2, skeletal/cardiac muscle [K00907; EC 2.7.11.18]
- CFL1 (101673919): cofilin-1 isoform X1 [K05765]
- VAV1 (101673926): proto-oncogene vav isoform X1 [K05730]
- FGF16 (101673953): fibroblast growth factor 16 [K04358]
- ITGAD (101674120): integrin alpha-D [K06594]
- 101674359: thymosin beta-4 [K05764]
- ARHGEF7 (101674382): rho guanine nucleotide exchange factor 7 isoform X1 [K13710]
- DIAPH1 (101674562): protein diaphanous homolog 1 isoform X5 [K05740]
- ACTN1 (101674626): alpha-actinin-1 isoform X3 [K05699]
- 101674688: integrin alpha-X [K06462]
- PPP1R12B (101674914): protein phosphatase 1 regulatory subunit 12B isoform X1 [K12329]
- ITGAM (101674995): integrin alpha-M [K06461]
- CXCR4 (101675302): C-X-C chemokine receptor type 4 [K04189]
- IQGAP3 (101675516): ras GTPase-activating-like protein IQGAP3 [K05767]
- FGF4 (101675530): fibroblast growth factor 4 [K04358]
- ITGB8 (101675667): integrin beta-8 isoform X1 [K06591]
- SOS2 (101675757): son of sevenless homolog 2 isoform X1 [K03099]
- ITGB4 (101675802): integrin beta-4 isoform X1 [K06525]
- FGF3 (101675837): fibroblast growth factor 3 [K04358]
- FGF9 (101675997): fibroblast growth factor 9 [K04358]
- PXN (101676004): paxillin isoform X1 [K05760]
- ARHGEF1 (101676161): rho guanine nucleotide exchange factor 1 isoform X1 [K12330]
- C8A (101676192): complement component C8 alpha chain [K03997]
- PAK4 (101676200): serine/threonine-protein kinase PAK 4 [K05734; EC 2.7.11.1]
- DIAPH3 (101676288): protein diaphanous homolog 3 isoform X3 [K05745]
- C8B (101676491): complement component C8 beta chain [K03998]
- RAC2 (101676559): ras-related C3 botulinum toxin substrate 2 [K07860]
- PIK3CD (101676567): phosphatidylinositol 4,5-bisphosphate 3-kinase catalytic subunit delta isoform isoform X1 [K00922; EC 2.7.1.153]
- PDGFB (101676758): platelet-derived growth factor subunit B isoform X1 [K17386]
- GNA13 (101676878): guanine nucleotide-binding protein subunit alpha-13 [K04639]
- AKT1 (101676895): RAC-alpha serine/threonine-protein kinase [K04456; EC 2.7.11.1]
- ITGA2 (101676920): integrin alpha-2 isoform X1 [K06481]
- PAK2 (101676957): serine/threonine-protein kinase PAK 2 isoform X1 [K04410; EC 2.7.11.1]
- LPAR2 (101677319): lysophosphatidic acid receptor 2 [K04291]
- FGD1 (101677488): FYVE, RhoGEF and PH domain-containing protein 1 [K05720]
- GNA12 (101677577): guanine nucleotide-binding protein subunit alpha-12 [K04346]
- NCKAP1 (101677725): LOW QUALITY PROTEIN: nck-associated protein 1 [K05750]
- ACTR3 (101677743): actin-related protein 3 [K18584]
- SSH1 (101677769): protein phosphatase Slingshot homolog 1 isoform X2 [K05766; EC 3.1.3.16, 3.1.3.48]
- ITGA1 (101677795): integrin alpha-1 isoform X1 [K06480]
- PFN2 (101677962): profilin-2 isoform X1 [K05759]
- ITGA2B (101678224): integrin alpha-IIb isoform X2 [K06476]
- MAP2K2 (101678743): dual specificity mitogen-activated protein kinase kinase 2 [K04369; EC 2.7.12.2]
- GSN (101678762): gelsolin isoform X1 [K05768]
- CRKL (101678913): crk-like protein [K04438]
- PPP1CB (101678969): serine/threonine-protein phosphatase PP1-beta catalytic subunit [K06269; EC 3.1.3.16]
- CHRM5 (101679448): muscarinic acetylcholine receptor M5 [K04133]
- ACTG1 (101679540): actin, cytoplasmic 2 [K05692]
- BRK1 (101679596): protein BRICK1 [K05752]
- MYL9 (101679631): myosin regulatory light polypeptide 9 [K12755]
- VCL (101679725): vinculin isoform X1 [K05700]
- MAPK3 (101679748): mitogen-activated protein kinase 3 [K04371; EC 2.7.11.24]
- AKT3 (101679776): RAC-gamma serine/threonine-protein kinase isoform X1 [K04456; EC 2.7.11.1]
- EZR (101679836): ezrin isoform X1 [K08007]
- RHOA (101679891): transforming protein RhoA [K04513]
- ARPC2 (101680306): actin-related protein 2/3 complex subunit 2 [K05758]
- PIK3R2 (101680399): phosphatidylinositol 3-kinase regulatory subunit beta [K02649]
- RDX (101680552): radixin isoform X1 [K05762]
- ARHGEF6 (101680665): rho guanine nucleotide exchange factor 6 isoform X1 [K05729]
- SPATA13 (101680761): spermatogenesis-associated protein 13 isoform X2 [K05769]
- C5 (101680767): complement C5 [K03994]
- ARHGEF12 (101680856): rho guanine nucleotide exchange factor 12 isoform X1 [K07532]
- FGF5 (101680871): fibroblast growth factor 5 [K04358]
- MAP2K1 (101680975): dual specificity mitogen-activated protein kinase kinase 1 isoform X1 [K04368; EC 2.7.12.2]
- FGF10 (101681080): fibroblast growth factor 10 [K04358]
- PAK5 (101681141): serine/threonine-protein kinase PAK 7 [K05736; EC 2.7.11.1]
- CHRM1 (101681312): muscarinic acetylcholine receptor M1 [K04129]
- KRAS (101681333): GTPase KRas isoform X3 [K07827]
- HRAS (101681355): GTPase HRas isoform X1 [K02833]
- ITGA4 (101681396): integrin alpha-4 [K06483]
- MYLK4 (101681427): myosin light chain kinase family member 4 isoform X2 [K00907; EC 2.7.11.18]
- CYFIP2 (101681456): cytoplasmic FMR1-interacting protein 2 [K05749]
- DOCK1 (101681503): dedicator of cytokinesis protein 1 [K13708]
- PIP4K2A (101681531): phosphatidylinositol 5-phosphate 4-kinase type-2 alpha [K00920; EC 2.7.1.149]
- ITGAV (101681626): integrin alpha-V [K06487]
- PIK3CB (101681650): phosphatidylinositol 4,5-bisphosphate 3-kinase catalytic subunit beta isoform isoform X1 [K00922; EC 2.7.1.153]
- PTK2 (101681759): focal adhesion kinase 1 isoform X1 [K05725; EC 2.7.10.2]
- SOS1 (101681860): son of sevenless homolog 1 isoform X1 [K03099]
- ROCK2 (101681879): rho-associated protein kinase 2 isoform X1 [K17388; EC 2.7.11.39]
- ENAH (101681946): protein enabled homolog isoform X1 [K05746]
- PIP4K2B (101682055): phosphatidylinositol 5-phosphate 4-kinase type-2 beta [K00920; EC 2.7.1.149]
- FGF17 (101682419): fibroblast growth factor 17 isoform X1 [K04358]
- MYH11 (101682467): myosin-11 [K10352]
- ITGA6 (101682530): integrin alpha-6 isoform X1 [K06485]
- F2 (101682635): prothrombin [K01313; EC 3.4.21.5]
- LIMK1 (101682916): LIM domain kinase 1 [K05743; EC 2.7.11.1]
- CHRM4 (101682926): muscarinic acetylcholine receptor M4 [K04132]
- EGF (101682951): LOW QUALITY PROTEIN: pro-epidermal growth factor [K04357]
- ROCK1 (101683021): rho-associated protein kinase 1 [K04514; EC 2.7.11.39]
- NRAS (101683038): GTPase NRas [K07828]
- PIKFYVE (101683115): 1-phosphatidylinositol 3-phosphate 5-kinase isoform X1 [K00921; EC 2.7.1.150]
- FGF6 (101683168): fibroblast growth factor 6 [K04358]
- ACTR2 (101683212): actin-related protein 2 [K17260]
- FGFR2 (101683248): fibroblast growth factor receptor 2 isoform X1 [K05093; EC 2.7.10.1]
- BAIAP2 (101683344): brain-specific angiogenesis inhibitor 1-associated protein 2 isoform X4 [K05627]
- FGF23 (101683475): fibroblast growth factor 23 [K22428]
- PIK3R3 (101683594): phosphoinositide-3-kinase regulatory subunit alpha/beta/delta [K02649]
- PIK3R1 (101683710): phosphatidylinositol 3-kinase regulatory subunit alpha isoform X1 [K02649]
- CRK (101683736): adapter molecule crk isoform X1 [K04438]
- ITGB3 (101683751): integrin beta-3 [K06493]
- ITGA3 (101684180): integrin alpha-3 isoform X1 [K06482]
- PDGFA (101684232): platelet-derived growth factor subunit A isoform X1 [K04359]
- PDGFRB (101684361): platelet-derived growth factor receptor beta isoform X1 [K05089; EC 2.7.10.1]
- PIK3CA (101684443): phosphatidylinositol 4,5-bisphosphate 3-kinase catalytic subunit alpha isoform [K00922; EC 2.7.1.153]
- PDGFRA (101684479): platelet-derived growth factor receptor alpha [K04363; EC 2.7.10.1]
- LIMK2 (101684485): LIM domain kinase 2 isoform X2 [K05744; EC 2.7.11.1]
- INSRR (101684528): insulin receptor-related protein [K05086; EC 2.7.10.1]
- NCKAP1L (101684598): nck-associated protein 1-like [K05750]
- INS (101684928): insulin [K04526]
- MYH10 (101684930): myosin-10 [K10352]
- PPP1R12A (101684983): protein phosphatase 1 regulatory subunit 12A isoform X1 [K06270]
- FGD3 (101685044): FYVE, RhoGEF and PH domain-containing protein 3 isoform X1 [K05722]
- ITGB1 (101685180): integrin beta-1 isoform X1 [K05719]
- ACTN4 (101685186): alpha-actinin-4 isoform X1 [K05699]
- MSN (101685307): moesin [K05763]
- WASL (101685560): neural Wiskott-Aldrich syndrome protein [K23612]
- ITGB7 (101685685): integrin beta-7 [K06590]
- EGFR (101685824): epidermal growth factor receptor [K04361; EC 2.7.10.1]
- ITGA10 (101686096): integrin alpha-10 isoform X4 [K06586]
- MRAS (101686122): ras-related protein M-Ras [K07831]
- ACTB (101686268): actin, cytoplasmic 1 [K05692]
- MYL7 (101686312): myosin regulatory light chain 2, atrial isoform isoform X1 [K12754]
- ITGA5 (101686447): integrin alpha-5 [K06484]
- TMSB4X (101686475): thymosin beta-4 [K05764]
- 101686513: myosin regulatory light chain 12B [K12757]
- VAV3 (101686744): guanine nucleotide exchange factor VAV3 isoform X1 [K05730]
- ABI2 (101686785): abl interactor 2 [K05751]
- PDGFD (101686980): platelet-derived growth factor D isoform X1 [K05450]
- 101686987: myosin regulatory light polypeptide 9 isoform X1 [K12757]
- ARPC5 (101687089): actin-related protein 2/3 complex subunit 5 [K05754]
- PFN3 (101687256): profilin-3 [K05759]
- AKT2 (101687324): RAC-beta serine/threonine-protein kinase isoform X1 [K04456; EC 2.7.11.1]
- PAK3 (101687579): serine/threonine-protein kinase PAK 3 isoform X1 [K05733; EC 2.7.11.1]
- APC (101687635): adenomatous polyposis coli protein isoform X1 [K02085]
- RGCC (101687722): regulator of cell cycle RGCC [K26108]
- CDC42 (101687739): cell division control protein 42 homolog isoform X1 [K04393]
- ARAF (101687799): serine/threonine-protein kinase A-Raf isoform X1 [K08845; EC 2.7.11.1]
- GIT1 (101688252): ARF GTPase-activating protein GIT1 isoform X1 [K05737]
- RAC3 (101688258): ras-related C3 botulinum toxin substrate 3 [K07861]
- MYH14 (101688519): LOW QUALITY PROTEIN: myosin-14 [K10352]
- CXCL12 (101688833): stromal cell-derived factor 1 isoform X2 [K10031]
- ITGAL (101689018): integrin alpha-L isoform X1 [K05718]
- VAV2 (101689143): guanine nucleotide exchange factor VAV2 isoform X3 [K05730]
- CHRM2 (101689541): muscarinic acetylcholine receptor M2 isoform X2 [K04130]
- MOS (101689568): proto-oncogene serine/threonine-protein kinase mos [K04367; EC 2.7.11.1]
- FGF22 (101689712): fibroblast growth factor 22 isoform X2 [K04358]
- FGF1 (101689861): fibroblast growth factor 1 [K18496]
- ACTR3B (101690316): actin-related protein 3B isoform X1 [K18584]
- F2R (101690321): proteinase-activated receptor 1 [K03914]
- MYL5 (101690344): myosin light chain 5 [K12753]
- RAF1 (101690482): RAF proto-oncogene serine/threonine-protein kinase isoform X1 [K04366; EC 2.7.11.1]
- PFN4 (101690515): profilin-4 [K05759]
- DIAPH2 (101690551): protein diaphanous homolog 2 isoform X5 [K05741]
- C8G (101690742): complement component C8 gamma chain [K03999]
- FGF7 (101690825): fibroblast growth factor 7 isoform X1 [K04358]
- 101690880: LOW QUALITY PROTEIN: integrin alpha-V-like [K06487]
- ITGB6 (101690894): integrin beta-6 isoform X1 [K06589]
- IQGAP2 (101690896): ras GTPase-activating-like protein IQGAP2 isoform X2 [K05767]
- ITGB2 (101690974): integrin beta-2 [K06464]
- BCAR1 (101691130): breast cancer anti-estrogen resistance protein 1 isoform X1 [K05726]
- FGFR1 (101691149): fibroblast growth factor receptor 1 isoform X1 [K04362; EC 2.7.10.1]
- MYL10 (101691164): myosin regulatory light chain 10 [K12756]
- LPAR5 (101691181): lysophosphatidic acid receptor 5 [K08390]
- ARPC3 (101691216): actin-related protein 2/3 complex subunit 3 [K05756]
- SSH3 (101691432): protein phosphatase Slingshot homolog 3 isoform X1 [K05766; EC 3.1.3.16, 3.1.3.48]
- CYRIB (101691462): protein FAM49B isoform X1 [K27976]
- PPP1R12C (101691499): protein phosphatase 1 regulatory subunit 12C isoform X1 [K17457]
- PIP5K1B (101691556): phosphatidylinositol 4-phosphate 5-kinase type-1 beta isoform X2 [K00889; EC 2.7.1.68]
- FGFR3 (101691659): fibroblast growth factor receptor 3 isoform X10 [K05094; EC 2.7.10.1]
- PIP4K2C (101691664): phosphatidylinositol 5-phosphate 4-kinase type-2 gamma [K00920; EC 2.7.1.149]
- ARPC1A (101691862): actin-related protein 2/3 complex subunit 1A [K05757]
- SCIN (101691913): adseverin [K05768]
- ARHGEF4 (101692153): rho guanine nucleotide exchange factor 4 isoform X2 [K05769]
- 101692284: myosin regulatory light chain 12B [K12757]
- FN1 (101692402): fibronectin isoform X2 [K05717]
- MYL11 (101692429): myosin regulatory light chain 2, skeletal muscle isoform [K12758]
- RRAS2 (101692433): ras-related protein R-Ras2 isoform X1 [K07830]
- BDKRB2 (101692447): B2 bradykinin receptor isoform X1 [K03915]
- ITGA7 (101692696): integrin alpha-7 isoform X2 [K06583]
- MYH9 (101692760): myosin-9 [K10352]
- ARPC1B (101692803): actin-related protein 2/3 complex subunit 1B [K05757]
- ITGA8 (101692829): integrin alpha-8 [K06584]
- FGFR4 (101692938): fibroblast growth factor receptor 4 [K05095; EC 2.7.10.1]
- C6 (101692941): complement component C6 [K03995]
- C7 (101693039): complement component C7 [K03996]
- WASF2 (101693053): LOW QUALITY PROTEIN: wiskott-Aldrich syndrome protein family member 2 [K05748]
- FGF21 (101693424): fibroblast growth factor 21 [K22429]
- TIAM1 (101693463): T-lymphoma invasion and metastasis-inducing protein 1 isoform X1 [K05731]
- SSH2 (101693628): protein phosphatase Slingshot homolog 2 isoform X1 [K05766; EC 3.1.3.16, 3.1.3.48]
- CYRIA (101693718): protein FAM49A isoform X1 [K27976]
- RAC1 (101693834): ras-related C3 botulinum toxin substrate 1 isoform X1 [K04392]
- WASF1 (101693839): wiskott-Aldrich syndrome protein family member 1 isoform X1 [K05753]
- PDGFC (101693911): platelet-derived growth factor C isoform X1 [K05450]
- FGF8 (101693913): fibroblast growth factor 8 [K04358]
- LPAR4 (101693934): lysophosphatidic acid receptor 4 [K04275]
- PPP1CA (101694049): serine/threonine-protein phosphatase PP1-alpha catalytic subunit [K06269; EC 3.1.3.16]
- SRC (106003305): proto-oncogene tyrosine-protein kinase Src isoform X1 [K05704; EC 2.7.10.2]

Compounds on the reference map, across all species
1-Acyl-sn-glycerol 3-phosphate; Acetylcholine; 1-Phosphatidyl-D-myo-inositol 4,5-bisphosphate; Phosphatidylinositol-3,4,5-trisphosphate; 1-Phosphatidyl-1D-myo-inositol 3,4-bisphosphate

Related pathways
- MAPK signaling pathway; Focal adhesion; Adherens junction
